One subsystem of Gut microbiome atlas model msp_0740, a genome-scale metabolic model of unclassified Lachnospiraceae (metagenomic species pangenome msp_0740): 14 reactions.
The model file names no subsystems; reactions are grouped by the subsystem or pathway that their identifiers have in BiGG, VMH, KEGG or MetaCyc, so a group may be only a fragment of its pathway.

- ATP + Glycerone => ADP + Glycerone-phosphate in the cytosol. ATP:glycerone phosphotransferase (EC 2.7.1.29), no gene assigned.
- NADH + H+ + Glycerone => NAD + Glycerol in the cytosol. Glycerol:NAD+ oxidoreductase (EC 1.1.1.6), no gene assigned.
- ATP + Glycerol => ADP + Glycerol-3-phosphate in the cytosol. ATP:glycerol 3-phosphotransferase (EC 2.7.1.30), no gene assigned.
- Glycerol-3-phosphate + Acyl-CoA => CoA + 1-Acyl-sn-glycerol 3-phosphate in the cytosol. acyl-CoA:sn-glycerol-3-phosphate 1-O-acyltransferase (EC 2.3.1.15), no gene assigned.
- 1-Acyl-sn-glycerol 3-phosphate + Acyl-CoA => CoA + 1,2-diacyl-sn-glycerol 3-phosphate in the cytosol. 1-acylglycerol-3-phosphate O-acyltransferase (EC 2.3.1.51), no gene assigned.
- NADH + H+ + D-Glyceraldehyde => NAD + Glycerol in the cytosol. Glycerol:NAD+ oxidoreductase (EC 1.1.1.1, 1.1.1.2, 1.1.1.21, 1.1.1.72), no gene assigned.
- NADPH + H+ + D-Glyceraldehyde => NADP + Glycerol in the cytosol. Glycerol:NADP+ oxidoreductase (EC 1.1.1.1, 1.1.1.2, 1.1.1.21, 1.1.1.72), no gene assigned.
- H2O + NAD + D-Glyceraldehyde => NADH + 2 H+ + Glycerate in the cytosol. D-Glyceraldehyde:NAD+ oxidoreductase (EC 1.2.1.3), no gene assigned.
- NADH + H+ + 3-Hydroxypropanal => NAD + 1,3-Propanediol in the cytosol. propane-1,3-diol:NAD+ 1-oxidoreductase (EC 1.1.1.202), no gene assigned.
- Phosphatidylglycerol + Diglucosyl-diacylglycerol <=> 1,2-Diacyl-sn-glycerol + Glycerophosphoglycoglycerolipid in the cytosol. Phosphatidylglycerol:membrane-derived-oligosaccharide-D-glucose (EC 2.7.8.20), no gene assigned.
- ATP + 1,2-Diacyl-sn-glycerol => ADP + 1,2-diacyl-sn-glycerol 3-phosphate in the cytosol. ATP:1,2-diacylglycerol 3-phosphotransferase (EC 2.7.1.107), no gene assigned.
- H2O + 1,2-Diacyl-sn-glycerol => Carboxylic acid + H+ + Glyceride in the cytosol. 1,2-Diacyl-sn-glycerol acylhydrolase (EC 3.1.1.3, 3.1.1.79), no gene assigned.
- H2O + Glyceride => Carboxylic acid + H+ + Glycerol in the cytosol. Glycerol-ester acylhydrolase (EC 3.1.1.23, 3.1.1.79), no gene assigned.
- H2O + DGDG => Galactose + MGDG in the cytosol. Digalactosyl-diacylglycerol galactohydrolase (EC 3.2.1.22), no gene assigned.

Subsystem: Glycerolipid metabolism